L-histidine biosynthesis in Caballeronia arationis

Class: Amino-acid biosynthesis. Proteins placed by automatic annotation (unreviewed entries).

Sub-pathway: L-histidine from 5-phospho-alpha-D-ribose 1-diphosphate
Step 1 of 9: ATP phosphoribosyltransferase (EC 2.4.2.17). Genes: hisG (SAMN05446927_3561, A0A7Z7N2V9)
  1-(5-phospho-beta-D-ribosyl)-ATP + diphosphate = 5-phospho-alpha-D-ribose 1-diphosphate + ATP [RHEA:18473]
Step 2 of 9: phosphoribosyl-ATP diphosphatase (EC 3.6.1.31). Genes: hisE (SAMN05446927_3570, A0A7Z7I728)
  1-(5-phospho-beta-D-ribosyl)-ATP + H2O = 1-(5-phospho-beta-D-ribosyl)-5'-AMP + diphosphate + H(+) [RHEA:22828]
Step 3 of 9: phosphoribosyl-AMP cyclohydrolase (EC 3.5.4.19); phosphoribosyl-ATP diphosphatase (EC 3.6.1.31). Genes: hisI (SAMN05446927_3569, A0A7Z7I6T7)
  1-(5-phospho-beta-D-ribosyl)-5'-AMP + H2O = 1-(5-phospho-beta-D-ribosyl)-5-[(5-phospho-beta-D-ribosylamino)methylideneamino]imidazole-4-carboxamide [RHEA:20049]
  1-(5-phospho-beta-D-ribosyl)-ATP + H2O = 1-(5-phospho-beta-D-ribosyl)-5'-AMP + diphosphate + H(+) [RHEA:22828]
Step 4 of 9: 1-(5-phosphoribosyl)-5-[(5-phosphoribosylamino)methylideneamino]imidazole-4-carboxamide isomerase (EC 5.3.1.16). Genes: hisA (SAMN05446927_3567, A0A7Z7I6T3)
  1-(5-phospho-beta-D-ribosyl)-5-[(5-phospho-beta-D-ribosylamino)methylideneamino]imidazole-4-carboxamide = 5-[(5-phospho-1-deoxy-D-ribulos-1-ylimino)methylamino]-1-(5-phospho-beta-D-ribosyl)imidazole-4-carboxamide [RHEA:15469]
Step 5 of 9: imidazole glycerol-phosphate synthase (EC 4.3.2.10). Genes: hisF (SAMN05446927_3568, A0A7Z7I997)
  5-[(5-phospho-1-deoxy-D-ribulos-1-ylimino)methylamino]-1-(5-phospho-beta-D-ribosyl)imidazole-4-carboxamide + L-glutamine = D-erythro-1-(imidazol-4-yl)glycerol 3-phosphate + 5-amino-1-(5-phospho-beta-D-ribosyl)imidazole-4-carboxamide + L-glutamate + H(+) [RHEA:24793]
Step 5 of 9: imidazole glycerol-phosphate synthase (EC 4.3.2.10); glutaminase (EC 3.5.1.2). Genes: hisH (SAMN05446927_3566, A0A7Z7I6S8)
  5-[(5-phospho-1-deoxy-D-ribulos-1-ylimino)methylamino]-1-(5-phospho-beta-D-ribosyl)imidazole-4-carboxamide + L-glutamine = D-erythro-1-(imidazol-4-yl)glycerol 3-phosphate + 5-amino-1-(5-phospho-beta-D-ribosyl)imidazole-4-carboxamide + L-glutamate + H(+) [RHEA:24793]
  L-glutamine + H2O = L-glutamate + NH4(+) [RHEA:15889]
Step 6 of 9: imidazoleglycerol-phosphate dehydratase (EC 4.2.1.19). Genes: hisB (SAMN05446927_3564, A0A7Z7N3Q2)
  D-erythro-1-(imidazol-4-yl)glycerol 3-phosphate = 3-(imidazol-4-yl)-2-oxopropyl phosphate + H2O [RHEA:11040]
Step 7 of 9: histidinol-phosphate transaminase (EC 2.6.1.9). Genes: hisC (SAMN05446927_1590, A0A7Z7I3B9), hisC (SAMN05446927_4200, A0A7Z7I8Z3), hisC (SAMN05446927_6124, A0A7Z7ICA4), hisC (SAMN05446927_0986, A0A7Z7N187), hisC (SAMN05446927_3563, A0A7Z7N307)
  L-histidinol phosphate + 2-oxoglutarate = 3-(imidazol-4-yl)-2-oxopropyl phosphate + L-glutamate [RHEA:23744]
Step 9 of 9: histidinol dehydrogenase (EC 1.1.1.23). Genes: hisD (SAMN05446927_3562, A0A7Z7N340)
  L-histidinol + 2 NAD(+) + H2O = L-histidine + 2 NADH + 3 H(+) [RHEA:20641]

Not placed at a step:
Other members. Genes: hisZ (SAMN05446927_4806, A0A7Z7N464)
